Organism: Panicum virgatum
Source: PlantRegMap
Method: promoter motif matches that lie in conserved elements or pass the FunTFBS conservation filter

Targets with a functional binding site (FunTFBS) (41):
Pavir.1KG076200, Pavir.1NG014700, Pavir.1NG395000, Pavir.1NG514900, Pavir.2KG361300, Pavir.2NG247800, Pavir.2NG390000, Pavir.2NG492500, Pavir.3KG118000, Pavir.3KG196700, Pavir.3NG169100, Pavir.3NG171100, Pavir.4NG086900, Pavir.4NG301700, Pavir.5KG076400, Pavir.5KG373100, Pavir.5NG391700, Pavir.5NG465600, Pavir.6KG003000, Pavir.6KG067000, Pavir.7NG031200, Pavir.7NG168700, Pavir.7NG277200, Pavir.8KG062200, Pavir.8KG109800,
Pavir.8NG051100, Pavir.8NG214100, Pavir.8NG261700, Pavir.9KG031500, Pavir.9KG150600, Pavir.9KG207200, Pavir.9KG580400, Pavir.9KG581800, Pavir.9KG607300, Pavir.9KG615700, Pavir.9KG639400, Pavir.9NG024600, Pavir.9NG049300, Pavir.9NG086600, Pavir.9NG274000, Pavir.J458800

Targets with a motif in a conserved element (127):
Pavir.1KG034700, Pavir.1KG125200, Pavir.1KG386700, Pavir.1KG392400, Pavir.1KG396600, Pavir.1KG470900, Pavir.1KG525200, Pavir.1KG525300, Pavir.1KG542600, Pavir.1NG037200, Pavir.1NG037300, Pavir.1NG227700, Pavir.1NG345400, Pavir.1NG414400, Pavir.1NG437500, Pavir.1NG465100, Pavir.1NG510100, Pavir.2KG215000, Pavir.2KG316100, Pavir.2KG352500, Pavir.2KG399900, Pavir.2NG038500, Pavir.2NG136000, Pavir.2NG334800, Pavir.2NG450000,
Pavir.2NG463900, Pavir.2NG488900, Pavir.2NG548400, Pavir.2NG638700, Pavir.3KG022600, Pavir.3KG033800, Pavir.3KG256200, Pavir.3KG284600, Pavir.3KG310100, Pavir.3KG332500, Pavir.3KG360900, Pavir.3KG556500, Pavir.3NG012200, Pavir.3NG109700, Pavir.3NG120700, Pavir.4KG115000, Pavir.4KG192800, Pavir.4KG202100, Pavir.4KG390700, Pavir.4NG013000, Pavir.4NG105200, Pavir.4NG136300, Pavir.4NG296000, Pavir.5KG002300, Pavir.5KG017500,
Pavir.5KG018800, Pavir.5KG179900, Pavir.5KG302200, Pavir.5KG448500, Pavir.5KG706200, Pavir.5KG708500, Pavir.5KG725100, Pavir.5KG777400, Pavir.5NG234400, Pavir.5NG238700, Pavir.5NG347800, Pavir.5NG382500, Pavir.5NG399200, Pavir.5NG445900, Pavir.5NG497100, Pavir.5NG519300, Pavir.5NG585500, Pavir.6KG054500, Pavir.6KG094300, Pavir.6KG112700, Pavir.6KG257900, Pavir.6KG307700, Pavir.6NG014300, Pavir.6NG160000, Pavir.6NG175500,
Pavir.6NG297500, Pavir.6NG304300, Pavir.6NG358500, Pavir.7KG185400, Pavir.7KG231400, Pavir.7KG269900, Pavir.7KG328500, Pavir.7KG426700, Pavir.7NG101300, Pavir.7NG101400, Pavir.7NG158700, Pavir.7NG179900, Pavir.7NG286800, Pavir.7NG403000, Pavir.8KG244100, Pavir.8KG279000, Pavir.8KG344100, Pavir.8KG378100, Pavir.8KG392900, Pavir.8NG004200, Pavir.8NG258300, Pavir.8NG289800, Pavir.8NG342700, Pavir.9KG070300, Pavir.9KG101400,
Pavir.9KG193900, Pavir.9KG318300, Pavir.9KG399100, Pavir.9KG434000, Pavir.9KG497100, Pavir.9KG530800, Pavir.9KG609500, Pavir.9KG640400, Pavir.9NG155500, Pavir.9NG206700, Pavir.9NG244000, Pavir.9NG320100, Pavir.9NG378600, Pavir.9NG394700, Pavir.9NG418500, Pavir.9NG456700, Pavir.9NG534300, Pavir.9NG590300, Pavir.9NG661200, Pavir.J042000, Pavir.J209800, Pavir.J337700, Pavir.J432000, Pavir.J463400, Pavir.J496800,
Pavir.J507000, Pavir.J552300

Regulon: Pavir.9NG603600 targets
